Asparagine biosynthesis in Piscinibacter XHJ-5

Genome GCF_029855045.1 (Betaproteobacteria); 1 of 2 orthologous groups present.

- AsnB, Asparagine synthetase B (glutamine-hydrolyzing) (COG0367; EC 6.3.5.4): P7V53_RS03005 (WP_280153993.1, 647 aa), P7V53_RS03150 (WP_280154023.1, 608 aa), P7V53_RS03170 (WP_280154027.1, 650 aa)
Not found in this genome: AsnA (COG2502)
